Sesquiterpenoid and triterpenoid biosynthesis - Acaryochloris marina
KEGG pathway amr00909
Organism: Acaryochloris marina (Prokaryotes > Bacteria > Cyanobacteriota > Acaryochloris)
The steps and any description are KEGG's general ones. This genome's genes are matched to them by orthology.
Class: Metabolism > Metabolism of terpenoids and polyketides

Reactions
  trans,trans-Farnesyl diphosphate => Presqualene diphosphate. 2 trans,trans-Farnesyl diphosphate <=> Diphosphate + Presqualene diphosphate (R00702, EC 2.5.1.21). Catalysed by farnesyl-diphosphate farnesyltransferase: AM1_3670.
  Presqualene diphosphate => Squalene. Presqualene diphosphate + NADPH + H+ <=> Diphosphate + Squalene + NADP+ (R02872, EC 2.5.1.21). Catalysed by farnesyl-diphosphate farnesyltransferase: AM1_3670.
  Squalene <=> Diploptene (R07322, EC 5.4.99.17). Catalysed by squalene-hopene/tetraprenyl-beta-curcumene cyclase: shc (AM1_4845).
  Squalene => Diplopterol. Squalene + H2O <=> Diplopterol (R07323, EC 4.2.1.129). Catalysed by squalene-hopene/tetraprenyl-beta-curcumene cyclase: shc.
